Depyrimidination

Organism: Canis familiaris
Source: Reactome R-CFA-73928; GO: depyrimidination (GO:0045008)

Inferred computationally, by protein orthology, from the curated human pathway; names of forms and residue numbers follow that pathway's proteins.

Part of: Base-Excision Repair, AP Site Formation
Child pathways:
- Recognition and association of DNA glycosylase with site containing an affected pyrimidine (followed by: Cleavage of the damaged pyrimidine)
- Cleavage of the damaged pyrimidine

Evidence (PubMed): 10583946

Genes (sub-pathways included) (8): MBD4, NEIL1, NEIL2, NTHL1, OGG1, SMUG1, TDG, UNG